Organism: Brassica napus
Source: MapMan bin assignment (PLAZA 5.0)

Genes assigned to this bin (2):
- A09p58650
- C08p41940

MapMan bin: Photosynthesis > photophosphorylation > photosystem II > assembly > assembly factor (Psb29)
Identifier: 1.1.1.3.10
Parent bin: Photosynthesis > photophosphorylation > photosystem II > assembly
